Thiamine diphosphate biosynthesis in Domibacillus epiphyticus

Class: Cofactor biosynthesis. Proteins placed by automatic annotation (unreviewed entries).

Sub-pathway: 4-methyl-5-(2-phosphoethyl)-thiazole from 5-(2-hydroxyethyl)-4-methylthiazole
Step 1 of 1: hydroxyethylthiazole kinase (EC 2.7.1.50). Genes: thiM (BTO28_13410, A0A1V2A5A6)
  5-(2-hydroxyethyl)-4-methylthiazole + ATP = 4-methyl-5-(2-phosphooxyethyl)-thiazole + ADP + H(+) [RHEA:24212]

Sub-pathway: thiamine phosphate from 4-amino-2-methyl-5-diphosphomethylpyrimidine and 4-methyl-5-(2-phosphoethyl)-thiazole
Step 1 of 1: thiamine phosphate synthase (EC 2.5.1.3). Genes: thiE (BTO28_13420, A0A1V2A5H3)
  4-methyl-5-(2-phosphooxyethyl)-thiazole + 4-amino-2-methyl-5-(diphosphooxymethyl)pyrimidine + H(+) = thiamine phosphate + diphosphate [RHEA:22328]
  2-(2-carboxy-4-methylthiazol-5-yl)ethyl phosphate + 4-amino-2-methyl-5-(diphosphooxymethyl)pyrimidine + 2 H(+) = thiamine phosphate + CO2 + diphosphate [RHEA:47848]
  2-[(2R,5Z)-2-carboxy-4-methylthiazol-5(2H)-ylidene]ethyl phosphate + 4-amino-2-methyl-5-(diphosphooxymethyl)pyrimidine + 2 H(+) = thiamine phosphate + CO2 + diphosphate [RHEA:47844]

Not placed at a step:
Member: glycine oxidase (EC 1.4.3.19). Genes: BTO28_14435 (A0A1V2A4Q5)
  glycine + O2 + H2O = glyoxylate + H2O2 + NH4(+) [RHEA:11532]
Member: tRNA uracil 4-sulfurtransferase (EC 2.8.1.4). Genes: thiI (BTO28_05735, A0A1V2A8X4)
  [ThiI sulfur-carrier protein]-S-sulfanyl-L-cysteine + a uridine in tRNA + 2 reduced [2Fe-2S]-[ferredoxin] + ATP + H(+) = [ThiI sulfur-carrier protein]-L-cysteine + a 4-thiouridine in tRNA + 2 oxidized [2Fe-2S]-[ferredoxin] + AMP + diphosphate [RHEA:24176]
  [ThiS sulfur-carrier protein]-C-terminal Gly-Gly-AMP + S-sulfanyl-L-cysteinyl-[cysteine desulfurase] + AH2 = [ThiS sulfur-carrier protein]-C-terminal-Gly-aminoethanethioate + L-cysteinyl-[cysteine desulfurase] + A + AMP + 2 H(+) [RHEA:43340]
Member: phosphomethylpyrimidine synthase (EC 4.1.99.17). Genes: thiC (BTO28_09345, A0A1V2A844)
  5-amino-1-(5-phospho-beta-D-ribosyl)imidazole + S-adenosyl-L-methionine = 4-amino-2-methyl-5-(phosphooxymethyl)pyrimidine + CO + 5'-deoxyadenosine + formate + L-methionine + 3 H(+) [RHEA:24840]
Member: thiazole synthase (EC 2.8.1.10). Genes: thiG (BTO28_14445, A0A1V2A4X0)
  [ThiS sulfur-carrier protein]-C-terminal-Gly-aminoethanethioate + 2-iminoacetate + 1-deoxy-D-xylulose 5-phosphate = [ThiS sulfur-carrier protein]-C-terminal Gly-Gly + 2-[(2R,5Z)-2-carboxy-4-methylthiazol-5(2H)-ylidene]ethyl phosphate + 2 H2O + H(+) [RHEA:26297]
Member: aminopyrimidine aminohydrolase (EC 3.5.99.2). Genes: BTO28_03630 (A0A1V2AAM9)
  4-amino-5-aminomethyl-2-methylpyrimidine + H2O = 4-amino-5-hydroxymethyl-2-methylpyrimidine + NH4(+) [RHEA:31799]
  thiamine + H2O = 5-(2-hydroxyethyl)-4-methylthiazole + 4-amino-5-hydroxymethyl-2-methylpyrimidine + H(+) [RHEA:17509]
